Pathway: Sphingolipid metabolism - Actinosynnema mirum
KEGG pathway ami00600
Organism: Actinosynnema mirum (Prokaryotes > Bacteria > Actinomycetota > Actinosynnema)
Derived from the reference map by orthology, which does not show that the pathway is active here.
Class: Metabolism > Lipid metabolism

Reactions
* Sphingosine 1-phosphate => Ethanolamine phosphate. Sphingosine 1-phosphate <=> Ethanolamine phosphate + Hexadecenal (R06516, EC 4.1.2.27). Catalysed by sphinganine-1-phosphate aldolase: Amir_3771.
* Sphinganine 1-phosphate => Ethanolamine phosphate. Sphinganine 1-phosphate <=> Ethanolamine phosphate + Hexadecanal (R02464, EC 4.1.2.27). Catalysed by sphinganine-1-phosphate aldolase: Amir_3771.
* Digalactosylceramide => Galactosylceramide. Digalactosylceramide + H2O <=> Galactosylceramide + D-Galactose (R04019, EC 3.2.1.22). Catalysed by alpha-galactosidase: Amir_1044, Amir_1665, Amir_6181.
* Lactosylceramide => Glucosylceramide. Lactosylceramide + H2O <=> Glucosylceramide + D-Galactose (R03355, EC 3.2.1.23). Catalysed by beta-galactosidase: Amir_4634.
* Gangliotriaosylceramide-II3 sulfate => Lactosylceramide sulfate. Gangliotriaosylceramide-II3 sulfate + H2O <=> Lactosylceramide sulfate + N-Acetyl-D-galactosamine (R12963, EC 3.2.1.52). Catalysed by hexosaminidase: Amir_0449, Amir_1091.
* Globoside => alpha-D-Galactosyl-(1->4)-beta-D-galactosyl-(1->4)-beta-D-glucosyl-(1<->1)-ceramide. alpha-D-Galactosyl-(1->4)-beta-D-galactosyl-(1->4)-beta-D-glucosyl-(1<->1)-ceramide + N-Acetyl-D-galactosamine <=> Globoside + H2O (R04184, EC 3.2.1.52). Catalysed by hexosaminidase: Amir_0449, Amir_1091.
* alpha-D-Galactosyl-(1->4)-beta-D-galactosyl-(1->4)-beta-D-glucosyl-(1<->1)-ceramide => Lactosylceramide. alpha-D-Galactosyl-(1->4)-beta-D-galactosyl-(1->4)-beta-D-glucosyl-(1<->1)-ceramide + H2O <=> D-Galactose + Lactosylceramide (R03618, EC 3.2.1.22). Catalysed by alpha-galactosidase: Amir_1044, Amir_1665, Amir_6181.
* N-Acetyl-D-galactosaminyl-(N-acetylneuraminyl)-D-galactosyl-D-glucosylceramide => GM3. N-Acetyl-D-galactosaminyl-(N-acetylneuraminyl)-D-galactosyl-D-glucosylceramide + H2O <=> GM3 + N-Acetyl-D-galactosamine (R04586, EC 3.2.1.52). Catalysed by hexosaminidase: Amir_0449, Amir_1091.
* GA2 => Lactosylceramide. GA2 + H2O <=> Lactosylceramide + N-Acetyl-D-galactosamine (R03492, EC 3.2.1.52). Catalysed by hexosaminidase: Amir_0449, Amir_1091.
